One subsystem of EMBL GEMs Mycoplasma genitalium G37 G 37, a genome-scale metabolic model of Mycoplasma genitalium G37 G 37: 23 reactions and 8 genes.
The model file names no subsystems; reactions are grouped by the subsystem or pathway that their identifiers have in BiGG, VMH, KEGG or MetaCyc, so a group may be only a fragment of its pathway.

reaction | equation | compartment | EC | gene rule | PMID
Dihydrofolate reductase | 7,8-Dihydrofolate + H+ + NADPH <-> NADP+ + 5,6,7,8-Tetrahydrofolate | cytosol | 1.5.1.3 | ABS333_RS01380 [WP_009885765_1] | -
Fe(III) reduction | FADH2 + 2 Fe3+ -> FAD + 2 Fe2+ + 2 H+ | cytosol | - | - | -
GDP diphosphokinase | ATP + GDP -> AMP + H+ + Guanosine 3',5'-bis(diphosphate) | cytosol | 2.7.6.5 | ABS333_RS01685 [WP_009885909_1] | -
Guanosine-3',5'-bis(diphosphate) 3'-diphosphatase | H2O + Guanosine 3',5'-bis(diphosphate) -> GDP + Diphosphate | cytosol | 3.1.7.2 | - | -
GTP diphosphokinase | ATP + GTP -> AMP + Guanosine 3'-diphosphate 5'-triphosphate + H+ | cytosol | 2.7.6.5 | ABS333_RS01685 [WP_009885909_1] | -
Guanosine 3'-diphosphate 5'-triphosphate 3'-diphosphatase | Guanosine 3'-diphosphate 5'-triphosphate + H2O -> GTP + Diphosphate | cytosol | 3.1.7.2 | - | -
Isopentenyl-diphosphate D-isomerase | Isopentenyl diphosphate <-> Dimethylallyl diphosphate | cytosol | 5.3.3.2 | - | -
Dimethylallyltranstransferase | Dimethylallyl diphosphate + Isopentenyl diphosphate -> Geranyl diphosphate + Diphosphate | cytosol | 2.5.1.1 | - | -
Geranyltranstransferase | Geranyl diphosphate + Isopentenyl diphosphate -> Farnesyl diphosphate + Diphosphate | cytosol | 2.5.1.10 | - | -
Octaprenyl pyrophosphate synthase | Farnesyl diphosphate + 5 Isopentenyl diphosphate -> All-trans-Octaprenyl diphosphate + 5 Diphosphate | cytosol | 2.5.1.90 | - | -
1,4-dihydroxy-2-naphthoate octaprenyltransferase | 1,4-Dihydroxy-2-naphthoate + All-trans-Octaprenyl diphosphate -> 2-Demethylmenaquinone 8 + CO2 + H+ + Diphosphate | cytosol | - | - | -
NAD diphosphatase | H2O + NAD+ -> AMP + 2 H+ + NMN | cytosol | 3.6.1.9 | ligA [WP_009885791_1] | -
Nicotinamide-nucleotide adenylyltransferase | ATP + H+ + NMN -> NAD+ + Diphosphate | cytosol | 2.7.7.18 | - | -
NAD kinase | ATP + NAD+ -> ADP + H+ + NADP+ | cytosol | 2.7.1.23 | ABS333_RS00700 [WP_009885682_1] | -
NAD synthase (nh3) | ATP + Deamino-NAD+ + Ammonium -> AMP + H+ + NAD+ + Diphosphate | cytosol | 6.3.1.5 | nadE [WP_009885944_1] | -
Naphthoate synthase | O-Succinylbenzoyl-CoA -> CoA + 1,4-Dihydroxy-2-naphthoate | cytosol | 4.1.3.36 | - | -
Riboflavin kinase | ATP + Riboflavin -> ADP + FMN + H+ | cytosol | 2.7.1.26 | ribF [WP_009885831_1] | -
FMN adenylyltransferase | ATP + FMN + H+ -> FAD + Diphosphate | cytosol | 2.7.7.2 | ribF [WP_009885831_1] | -
Thiamine kinase | ATP + Thiamin -> ADP + H+ + Thiamin monophosphate | cytosol | 2.7.1.89 | - | -
Thiamine-phosphate kinase | ATP + Thiamin monophosphate -> ADP + Thiamine diphosphate | cytosol | 2.7.4.16 | thiI [WP_009885937_1] | -
D-alanine transaminase | D-Alanine + Pyridoxal 5'-phosphate -> Pyridoxamine 5'-phosphate + Pyruvate | cytosol | - | glyA [WP_009885629_1] | -
Pyridoxamine 5'-phosphate oxidase | H2O + O2 + Pyridoxamine 5'-phosphate -> Hydrogen peroxide + Ammonium + Pyridoxal 5'-phosphate | cytosol | 1.4.3.5 | - | -
Alanine transaminase | L-Alanine + Pyridoxal 5'-phosphate -> Pyridoxamine 5'-phosphate + Pyruvate | cytosol | - | glyA [WP_009885629_1] | -

Genes: glyA, ABS333_RS01380, ribF, ABS333_RS01685, ligA, ABS333_RS00700, nadE, thiI

Subsystem: Cofactor and Prosthetic Group Biosynthesis